Organism: Rattus norvegicus

Inferred computationally, by protein orthology, from the curated human pathway; names of forms and residue numbers follow that pathway's proteins.

Steps (the source gives no order):

Step 1. Activated NTRK2 binds FRS2
Inputs: BDNF,NTF4:p-5Y-NTRK2 [plasma membrane] + FRS2(2-508) [cytosol]
Outputs: BDNF,NTF4:p-5Y-NTRK2:FRS2 [plasma membrane]
Where:
  BDNF,NTF4:p-5Y-NTRK2 = any of BDNF:p-5Y-NTRK2 homodimer, NTF4:p-5Y-NTRK2 homodimer
  BDNF:p-5Y-NTRK2 homodimer = complex of BDNF:p-5Y-NTRK2, p-5Y-NTRK2 (Ntrk2)
  BDNF:p-5Y-NTRK2 = complex of BDNF homodimer, p-5Y-NTRK2 (Ntrk2)
  BDNF homodimer = complex of 2 BDNF
  p-5Y-NTRK2 (Ntrk2): with O4'-phospho-L-tyrosine at 516, O4'-phospho-L-tyrosine at 702, O4'-phospho-L-tyrosine at 706, O4'-phospho-L-tyrosine at 707, O4'-phospho-L-tyrosine at 817
  NTF4:p-5Y-NTRK2 homodimer = complex of NTF4:p-5Y-NTRK2, p-5Y-NTRK2 (Ntrk2)
  NTF4:p-5Y-NTRK2 = complex of p-5Y-NTRK2 (Ntrk2), NTF4 homodimer
  NTF4 homodimer = complex of 2 NTF4
  BDNF,NTF4:p-5Y-NTRK2:FRS2 = complex of BDNF,NTF4:p-5Y-NTRK2, FRS2(2-508)
PMID: 24470253, 16697063, 10486198

Step 2. NTRK2-phosphorylated FRS2 binds GRB2
Inputs: GRB2-1:SOS1 [cytosol] + BDNF,NTF4:p-5Y-NTRK2:p-Y-FRS2 [plasma membrane]
Outputs: BDNF,NTF4:p-5Y-NTRK2:p-Y-FRS2:GRB2-1:SOS1 [plasma membrane]
Where:
  GRB2-1:SOS1 = complex of GRB2-1, SOS1
  BDNF,NTF4:p-5Y-NTRK2:p-Y-FRS2 = complex of BDNF,NTF4:p-5Y-NTRK2, phospho-Frs2(2-508) {O4'-phospho-L-tyrosine}
  BDNF,NTF4:p-5Y-NTRK2:p-Y-FRS2:GRB2-1:SOS1 = complex of GRB2-1:SOS1, BDNF,NTF4:p-5Y-NTRK2:p-Y-FRS2
PMID: 10196222

Genes (6): Bdnf, Frs2, Grb2, Ntf4, Ntrk2, Sos1

These steps make up the pathway: Activated NTRK2 signals through FRS2 and FRS3
Reactome R-RNO-9028731; GO: neurotrophin TRK receptor signaling pathway (GO:0048011)

Parent pathway: Signaling by NTRK2 (TRKB)

PMID: 16573649, 24470253, 10196222, 16697063, 10486198